Organism: Mus musculus (translated from human by orthology)

Regulation collected from pathway and interaction resources:
- [this gene product] ([this gene product]) activates [this gene product] [DIP, HINT, InnateDB, Kinexus, NetPath, PhosphoSite, SIGNOR, iPTMnet; PMID 24316379, 17141195, 17161373, 17312103, 20485341, 21220427, 25201411, 25870132, 26101573, 26101574, 26288698, 27476420, 28498658, 28501511, 28947151, 29172502, 29398441, 30679311, 31082230, 31484791, 31622099, 32184965, 32676146, 33091850, 33335659, 35439688, 35863718, 38228402, 18691976, 11960013, 12496252, 27876844, 24567333]
- Myd88 (Myeloid differentiation primary response protein MyD88) activates [this gene product] [Cui2007, DIP, HINT, HPRD, InnateDB, IntAct, KEGG, KEGG-MEDICUS, Lit-BM-17, NetPath, SIGNOR, SPIKE, Wang; PMID 20485341, 24316379, 11960013, 12538665, 12860405, 15084582, 17486091, 18221795, 19167362, 20966070, 25502805, 25910212, 26871637, 12150927, 15905496, 31515488, 32296183, 17548806, 22011580, 24735611, 17507369, 12297423, 16189514, 16410796]
- Irak1 (Interleukin-1 receptor-associated kinase 1) acts on [this gene product] [HINT, HPRD, InnateDB, Lit-BM-17, Macrophage, NetPath, PhosphoPoint, SPIKE, Wang; PMID 11960013, 12538665, 12860405, 15084582, 16024789, 17276401, 18221795, 21903422, 15905496, 17785851, 19166926, 24735611, 14751757, 15292196, 12496252, 17145710]
- Il1rl1 (Interleukin-1 receptor-like 1) activates [this gene product] [HINT, InnateDB, SIGNOR, SPIKE; PMID 12538665, 15084582, 16286016, 17145710]
- Irak3 (Interleukin-1 receptor-associated kinase 3) inhibits [this gene product] [Cui2007, SIGNOR, Wang; PMID 25290089]
- Signalling regulators without a cited paper, each activates [this gene product]: Tlr9 [Wang]
- Phosphorylation at Thr6 by [this gene product] [HPRD, KEA, PhosphoSite; PMID 18691976]
- Phosphorylation at Ser8 by [this gene product] [KEA, PhosphoSite; PMID 17141195]
- Phosphorylation at Ser150 by [this gene product] [HPRD, KEA, PhosphoSite; PMID 17141195]
- Phosphorylation at Ser151 by [this gene product] [HPRD, KEA, PhosphoSite; PMID 17141195]
- Phosphorylation at Ser152 by [this gene product] [HPRD, KEA, PhosphoSite, phosphoELM; PMID 17141195]
- Phosphorylation at Thr208 by [this gene product] [KEA, PhosphoSite; PMID 17141195]
- Phosphorylation at Thr342 by [this gene product] [KEA, PhosphoSite, RLIMS-P, SIGNOR; PMID 17141195, 24567333]
- Phosphorylation at Thr345 by [this gene product] [KEA, PhosphoSite, REACH, RLIMS-P, SIGNOR; PMID 17141195, 24567333, 25034608, 33238146]
- Phosphorylation at Ser346 by [this gene product] [KEA, PhosphoSite, REACH, SIGNOR; PMID 17141195, 24567333, 33238146]
- Phosphorylation at Thr352 by [this gene product] [PhosphoSite]
- Binding partners, no direction known: Il1r1 [InnateDB, Macrophage, NetPath, Wang; PMID 12609980, 15905496, 15292196, 17507369]; Il1rap [NetPath, Wang; PMID 17507369]; Irak2 [HINT, InnateDB, IntAct; PMID 20485341, 21903422, 24973222]

Target: Irak4
Identifier: Q8R4K2
Protein name: Interleukin-1 receptor-associated kinase 4